Rinl
Organism: Mus musculus (translated from human by orthology)
Evidence: text mining, prediction, high-throughput screens or automatic expansion of pathway diagrams; not curated as such by hand
Identifier: Q80UW3
Protein name: Ras and Rab interactor-like protein

Text-mined or predicted regulation:
Transcription factors without a cited paper, each regulates transcription of Rinl: Cebpa, Ctcf, E2f1, Egr1, Ets1, Hnf4a, Stat1, Tfap2c [PAZAR, DoRothEA confidence D]; Gata3 [ARACNe-GTEx, PAZAR, DoRothEA confidence D]; Sox9 [ReMap, DoRothEA confidence D]; Tal1 [ENCODE-proximal]